One subsystem of EMBL GEMs Tepidicaulis marinus MA2, a genome-scale metabolic model of Tepidicaulis marinus MA2: 8 reactions and 7 genes.
The model file names no subsystems; reactions are grouped by the subsystem or pathway that their identifiers have in BiGG, VMH, KEGG or MetaCyc, so a group may be only a fragment of its pathway.

1. D-serine dehydrogenase
   NADP+ + D-Serine ⇌ 2-Aminomalonate semialdehyde + H+ + NADPH  (cytosol)
   Genes: WP_052379066.1

2. L-serine dehydrogenase, EC 1.1.1.276
   NADP+ + L-Serine ⇌ 2-Aminomalonate semialdehyde + H+ + NADPH  (cytosol)
   Genes: WP_052379066.1

3. Glycerate kinase, EC 2.7.1.31
   ATP + (R)-Glycerate → D-Glycerate 2-phosphate + ADP + H+  (cytosol)
   Genes: WP_045447134.1

4. Phosphoglycerate dehydrogenase, EC 1.1.1.95
   3-Phospho-D-glycerate + NAD+ → 3-Phosphohydroxypyruvate + H+ + NADH  (cytosol)
   Genes: WP_045449034.1

5. Phosphoserine transaminase, EC 2.6.1.52
   3-Phosphohydroxypyruvate + L-Glutamate → 2-Oxoglutarate + O-Phospho-L-serine  (cytosol)
   Genes: WP_045449032.1

6. Phosphoserine phosphatase (L-serine), EC 3.1.3.3
   H2O + O-Phospho-L-serine → Phosphate + L-Serine  (cytosol)
   Genes: WP_045449609.1 or WP_081875436.1

7. Glycine hydroxymethyltransferase, reversible, EC 2.1.2.1
   L-Serine + 5,6,7,8-Tetrahydrofolate ⇌ Glycine + H2O + 5,10-Methylenetetrahydrofolate  (cytosol)
   Genes: WP_045442798.1

8. Glycine C-acetyltransferase, EC 2.3.1.37
   Acetyl-CoA + Glycine ⇌ L-2-Amino-3-oxobutanoate + CoA  (cytosol)

Genes: WP_052379066.1, WP_045442798.1, WP_045447134.1, WP_045449034.1, WP_045449032.1, WP_045449609.1, WP_081875436.1

Subsystem: Glycine and Serine Metabolism